Tetrahydrofolate biosynthesis in Candidatus Methylospira mobilis

Class: Cofactor biosynthesis. Proteins placed by automatic annotation (unreviewed entries).

Sub-pathway: 2-amino-4-hydroxy-6-hydroxymethyl-7,8-dihydropteridine diphosphate from 7,8-dihydroneopterin triphosphate
Step 3 of 4: dihydroneopterin aldolase (EC 4.1.2.25); 7,8-dihydroneopterin epimerase (EC 5.1.99.8). Genes: folB (F6R98_18575, A0A5Q0BQM7)
  7,8-dihydroneopterin = 6-hydroxymethyl-7,8-dihydropterin + glycolaldehyde [RHEA:10540]
  7,8-dihydroneopterin = 7,8-dihydromonapterin [RHEA:45328]

Sub-pathway: 7,8-dihydrofolate from 2-amino-4-hydroxy-6-hydroxymethyl-7,8-dihydropteridine diphosphate and 4-aminobenzoate
Step 1 of 2: dihydropteroate synthase (EC 2.5.1.15). Genes: folP (F6R98_05160, A0A5Q0BMH6)
  (7,8-dihydropterin-6-yl)methyl diphosphate + 4-aminobenzoate = 7,8-dihydropteroate + diphosphate [RHEA:19949]
Step 2 of 2: tetrahydrofolate synthase (EC 6.3.2.17); dihydrofolate synthase (EC 6.3.2.12). Genes: folC (F6R98_08020, A0A5Q0BK44)
  (6S)-5,6,7,8-tetrahydrofolyl-(gamma-L-Glu)(n) + L-glutamate + ATP = (6S)-5,6,7,8-tetrahydrofolyl-(gamma-L-Glu)(n+1) + ADP + phosphate + H(+) [RHEA:10580]
  7,8-dihydropteroate + L-glutamate + ATP = 7,8-dihydrofolate + ADP + phosphate + H(+) [RHEA:23584]
  10-formyltetrahydrofolyl-(gamma-L-Glu)(n) + L-glutamate + ATP = 10-formyltetrahydrofolyl-(gamma-L-Glu)(n+1) + ADP + phosphate + H(+) [RHEA:51904]
  (6R)-5,10-methylenetetrahydrofolyl-(gamma-L-Glu)(n) + L-glutamate + ATP = (6R)-5,10-methylenetetrahydrofolyl-(gamma-L-Glu)(n+1) + ADP + phosphate + H(+) [RHEA:51912]

Sub-pathway: 5,6,7,8-tetrahydrofolate from 7,8-dihydrofolate
Step 1 of 1: dihydrofolate reductase (EC 1.5.1.3). Genes: folA (F6R98_05325, A0A5Q0BIU4)
  (6S)-5,6,7,8-tetrahydrofolate + NADP(+) = 7,8-dihydrofolate + NADPH + H(+) [RHEA:15009]

Not placed at a step:
Other members. Genes: folK (F6R98_01455, A0A5Q0BGW0), folK (F6R98_18580, A0A5Q0BLB0)
